Organism: Amycolatopsis pithecellobii. Proteins placed by automatic annotation (unreviewed entries).

Sub-pathway: 5-oxo-4,5-dihydro-2-furylacetate from catechol
Step 3 of 3: muconolactone Delta-isomerase (EC 5.3.3.4). Genes: GKO32_01210 (A0A6N7YI75), GKO32_06820 (A0A6N7YP91)
  (S)-muconolactone = (4,5-dihydro-5-oxofuran-2-yl)-acetate [RHEA:12348]

Pathway: beta-ketoadipate pathway (aromatic compound metabolism) in Amycolatopsis pithecellobii.
